Fatty acid activation in Marininema halotolerans DSM 45789
Subsystem of EMBL GEMs Marininema halotolerans DSM 45789, a genome-scale metabolic model of Marininema halotolerans DSM 45789. It holds 3 reactions and 4 genes.
The model file names no subsystems; reactions are grouped by the subsystem or pathway that their identifiers have in BiGG, VMH, KEGG or MetaCyc, so a group may be only a fragment of its pathway.

1. Fatty acid  CoA ligase  hexadecanoate, EC 6.2.1.3
   ATP + Coenzyme A + Hexadecanoate (n-C16:0) -> AMP + Palmitoyl-CoA (n-C16:0CoA) + Diphosphate  (cytosol)
   Genes: WP_091835181.1 or WP_091836162.1 or WP_091837024.1 or WP_091837614.1

2. Fatty acid  CoA ligase  hexadecenoate
   ATP + Coenzyme A + Hexadecenoate (n-C16:1) -> AMP + Hexadecenoyl-CoA (n-C16:1CoA) + Diphosphate  (cytosol)
   Genes: WP_091835181.1 or WP_091837024.1 or WP_091837614.1

3. Fatty acid  CoA ligase  octadecenoate
   ATP + Coenzyme A + Octadecenoate (n-C18:1) -> AMP + Octadecenoyl-CoA (n-C18:1CoA) + Diphosphate  (cytosol)
   Genes: WP_091835181.1 or WP_091837024.1 or WP_091837614.1

Genes: WP_091835181.1, WP_091836162.1, WP_091837024.1, WP_091837614.1